Organism: Filobasidium floriforme. Proteins placed by automatic annotation (unreviewed entries).

Sub-pathway: (R)-lactate from methylglyoxal
Step 1 of 2: lactoylglutathione lyase (EC 4.4.1.5). Genes: FFLO_02491 (A0A8K0NU11)
  (R)-S-lactoylglutathione = methylglyoxal + glutathione [RHEA:19069]
Step 2 of 2: hydroxyacylglutathione hydrolase (EC 3.1.2.6). Genes: FFLO_00528 (A0A8K0NTP3)
  an S-(2-hydroxyacyl)glutathione + H2O = a 2-hydroxy carboxylate + glutathione + H(+) [RHEA:21864]

Pathway: methylglyoxal degradation (secondary metabolite metabolism) in Filobasidium floriforme.
